Target: Trim58
Organism: Rattus norvegicus (translated from human by orthology)
Evidence: text mining, prediction, high-throughput screens or automatic expansion of pathway diagrams; not curated as such by hand
Identifier: D3ZYF5

Text-mined or predicted regulation:
Transcription factors without a cited paper, each regulates transcription of Trim58: A0A8I5ZMQ8, Egr1, Fos [PAZAR, DoRothEA confidence D]